Cytokinins 9-N-glucoside biosynthesis

Organism: Setaria viridis
Source: Plant Reactome R-SVI-1119375; GO: cytokinin biosynthetic process (GO:0009691)

Inferred computationally, by protein orthology, from the curated rice pathway; names of forms and residue numbers follow that pathway's proteins.

Part of: Hormone signaling, transport, and metabolism

Steps (the source gives no order):

Reaction 1: trans-zeatin+UDP-D-glucose->trans-zeatin-9-N-glucoside+UDP
Equation: trans-zeatin + UDP-Glc -> trans-zeatin-9-N-glucoside + UDP
Takes place in: cytosol
Where:
  UDP-Glc = UDP-alpha-D-glucose(2-)
  trans-zeatin-9-N-glucoside = 9-(alpha-D-glucosyl)-trans-zeatin

Reaction 2: dihydrozeatin+UDP-D-glucose->dihydrozeatin-9-N-glucoside+UDP
Equation: dihydrozeatin + UDP-Glc -> dihydrozeatin-9-N-glucoside + UDP
Takes place in: cytosol
Where:
  dihydrozeatin-9-N-glucoside = 9-(alpha-D-glucosyl)dihydrozeatin

Reaction 3: isopentenyladenine+UDP-D-glucose->isopentenyladenine-9-N-glucoside+UDP
Equation: isopentenyladenine + UDP-Glc -> isopentenyladenine-9-N-glucoside + UDP
Takes place in: cytosol
Enzyme or catalyst: UDP glucosyltransferase, hexosyltransferase activity (EC 2.4.1)
Where:
  isopentenyladenine = N(6)-dimethylallyladenine
  isopentenyladenine-9-N-glucoside = 9-(alpha-D-glucosyl)-N(6)-isopentenyladenine
  UDP glucosyltransferase = any of Homologues of cytokinin-N-glucosyltransferase 1 (LOC_OS03G60960.1), SEVIR_2G096000v2, LOC117856831
  Homologues of cytokinin-N-glucosyltransferase 1 (LOC_OS03G60960.1) = any of LOC117836590, LOC117836233, LOC117836878, LOC117836591

Reaction 4: benzyladenine+UDP-D-glucose->benzyladenine-9-N-glucoside+UDP
Equation: benzyladenine + UDP-Glc -> benzyladenine-9-N-glucoside + UDP
Takes place in: cytosol
Where:
  benzyladenine = N-benzyladenine
  benzyladenine-9-N-glucoside = N-benzyl-9-(alpha-D-glucosyl)adenine

Reaction 5: kinetin+UDP-D-glucose->kinetin-9-N-glucoside+UDP
Equation: kinetin + UDP-Glc -> kinetin-9-N-glucoside + UDP
Takes place in: cytosol
Where:
  kinetin-9-N-glucoside = 9-(alpha-D-glucosyl)kinetin

Reaction 6: cis-zeatin+UDP-D-glucose->cis-zeatin-9-N-glucoside+UDP
Equation: cis-zeatin + UDP-Glc -> cis-zeatin-9-N-glucoside + UDP
Takes place in: cytosol
Where:
  cis-zeatin-9-N-glucoside = 9-(alpha-D-glucosyl)-cis-zeatin

Members (6): LOC117836233, LOC117836590, LOC117836591, LOC117836878, LOC117856831, SEVIR_2G096000v2